A KEGG organism pathway
Organism: Pseudescherichia vulneris (Prokaryotes > Bacteria > Enterobacteria > Pseudescherichia)
The steps and any description are KEGG's general ones. This genome's genes are matched to them by orthology.
Only part of this genome's gene assignments is listed here.

## Genes
- LMA04_06685: lateral flagellin LafA [K02406]

Name of this pathway: Shigellosis - Pseudescherichia vulneris
KEGG pathway pvj05131
Class: Human Diseases > Infectious disease: bacterial
